Organism: Mus musculus
Source: Rat Genome Database disease ontology annotations
Evidence codes: ISO sequence orthology

Genes annotated directly (6):
- Aldh2 (aldehyde dehydrogenase 2, mitochondrial): ISO from CTD PMID:8903321
- Alpl (alkaline phosphatase, liver/bone/kidney): ISO from ClinVar PMID:10332035
- Oxt (oxytocin): ISO from CTD PMID:7080326
- Ptgs1 (prostaglandin-endoperoxide synthase 1): ISO from CTD PMID:16322797
- Tpsab1 (tryptase alpha/beta 1): ISO from CTD PMID:27749843
- Vip (vasoactive intestinal polypeptide): ISO from CTD PMID:10233493

Disease: Flushing
A transient reddening of the face that may be due to fever, certain drugs, exertion, stress, or a disease process.
Identifier: DOID:9007763
Synonyms: Flushings
Parent terms: is a Signs and Symptoms
